1769779.3 (emmamglass/ProbioticsAndWomensHealth): Methane metabolism
Organism: Microbulbifer aggregans
13 reactions and 15 genes.
The model file names no subsystems; reactions are grouped by the subsystem or pathway that their identifiers have in BiGG, VMH, KEGG or MetaCyc, so a group may be only a fragment of its pathway.
Gene identifiers with a prefix, such as gah:GAH_01669, appear to be sequence matches in KEGG and can belong to other species.

1. Methylamine:L-glutamate N-methyltransferase (rxn01160_c), EC 2.1.1.21
   Methanamine + L-Glutamate <=> N-Methyl-L-glutamate + NH3  (cytosol)
   Genes: gah:GAH_01669

2. rxn07849 (rxn07849_c), EC 1.2.99.5
   Formylmethanofuran + H2O <=> Methanofuran + Formate  (cytosol)
   Genes: has:Halsa_2209

3. S-FORMYLGLUTATHIONE-HYDROLASE-RXN (rxn38706_c), EC 3.1.2.12
   S-Formylglutathione + H2O <=> GSH + Formate + H+  (cytosol)
   Genes: micc:AUP74_00266

4. Formate dehydrogenase (NADP+) (rxn33750_c), EC 1.17.1.10, 1.2.1.43
   NADP + Formate => NADPH + CO2  (cytosol)
   Genes: gem:GM21_0673 or daf:Desaf_1699

5. Phosphofructokinase (rxn34257_c), EC 2.7.1.11
   ATP + D-fructose-6-phosphate <=> D-fructose-1,6-bisphosphate + ADP + H+  (cytosol)
   Genes: micc:AUP74_01688

6. Fructose-Bisphosphate Aldolase, Putative (rxn31335_c), EC 4.1.2.13
   Glycerone-phosphate + Glyceraldehyde3-phosphate <=> D-fructose-1,6-bisphosphate  (cytosol)
   Genes: micc:AUP74_02069 or micc:AUP74_00581

7. 5,10-methylenetetrahydromethanopterin:glycine hydroxymethyltransferase (rxn15964_c), EC 2.1.2.-, 2.1.2.1
   H4MPT + L-Serine <=> 5,10-Methylenetetrahydromethanopterin + H2O + Glycine  (cytosol)
   Genes: micc:AUP74_00317

8. L-glutamate:coenzyme F420-0 ligase (GDP-forming) (rxn16236_c), EC 6.3.2.31
   10-[(2S,3S,4R)-5-{[(1S)-1-carboxylatoethyl phosphonato]oxy}-2,3,4-trihydroxypentyl]-8-hydroxy- 2,4-dioxo-2H,3H,4H,10H-pyrimido[4,5-b]quinolin-3-ide + L-Glutamate + GTP => Coenzyme F420-1 + Phosphate + GDP + H+  (cytosol)
   Genes: tcu:Tcur_4073

9. L-glutamate:coenzyme F420-1 ligase (GDP-forming) (rxn16237_c), EC 6.3.2.34
   Coenzyme F420-1 + L-Glutamate + GTP => Phosphate + GDP + H+ + Coenzyme F420  (cytosol)
   Genes: tcu:Tcur_4073

10. Hydrogen:Coenzyme F420 Oxidoreductase (rxn06299_c), EC 1.12.98.1
   Coenzyme F420 + H2 + H+ <=> Reduced coenzyme F420  (cytosol)
   Genes: micc:AUP74_01017

11. L-glutamate:coenzyme gamma-F420-2 (ADP-forming) (rxn16238_c), EC 6.3.2.32
   ATP + L-Glutamate + Coenzyme F420 => 5-O-({[(2S)-1-{[(1S)-1-carboxylato-4-{[(1S)-1-carboxylato-4-{[(1S)-1,3-dicarboxylatopropyl]amino}-4-oxobutyl]amino}-4-oxobutyl]amino}-1-oxopropan-2-yl]oxy}phosphinato)-1-deoxy-1-(8-hydroxy-2,4-dioxo-2H-pyrimido[4,5-b]quinolin-3-id-10(4H)-yl)-D-ribitol + ADP + Phosphate + H+  (cytosol)
   Genes: mhor:MSHOH_2976 or cman:A9D14_02485

12. carbon-monoxide,water:ferredoxin oxidoreductase (rxn33380_c), EC 1.2.7.4
   CO2 + 3 H+ + Reducedferredoxin <=> H2O + CO + Oxidizedferredoxin  (cytosol)
   Genes: mmd:GYY_08350

13. RXN-2962 (rxn38970_c), EC 1.-.-.-, 1.1.1.284
   S-(Hydroxymethyl)glutathione + NAD <=> NADH + H+ + S-Formylglutathione  (cytosol)
   Genes: micc:AUP74_00267